Organism: Paraclostridium benzoelyticum. Proteins placed by automatic annotation (unreviewed entries).

Sub-pathway: alpha-ribazole from 5,6-dimethylbenzimidazole
Step 1 of 2: nicotinate-nucleotide--dimethylbenzimidazole phosphoribosyltransferase (EC 2.4.2.21). Genes: cobT (VN21_09960, A0A0M3DEX3)
  5,6-dimethylbenzimidazole + nicotinate beta-D-ribonucleotide = alpha-ribazole 5'-phosphate + nicotinate + H(+) [RHEA:11196]

Pathway: alpha-ribazole biosynthesis (nucleoside biosynthesis) in Paraclostridium benzoelyticum.
